Organism: Manihot esculenta
Source: MapMan bin assignment (MapMan store resource 540)

Cytosolic (35):
LOC110617619 LOC110609463 LOC110601338 manes.01g004600 LOC110609277 LOC110619669 LOC110615250 LOC110617669 LOC110605334 LOC110619424 LOC110623656 LOC110625863 LOC110610601 LOC110604635 LOC110603821 LOC110617390 LOC110603914 LOC110628896 LOC110620187 LOC110600092 LOC110615629 LOC110613444 LOC110629047 LOC110605071 LOC110621095
LOC110631218 LOC110603179 LOC110624571 LOC110606944 LOC110602826 LOC110613616 LOC110599896 LOC110626452 LOC110622484 LOC110603807

Methylglyoxal degradation (11):
- LOC110600167 (protein DJ-1 homolog D)
- LOC110603847 (lactoylglutathione lyase GLX1)
- LOC110603910 (probable lactoylglutathione lyase, chloroplastic)
- LOC110604306 (probable lactoylglutathione lyase, chloroplastic)
- LOC110605079 (lactoylglutathione lyase GLX1)
- LOC110612808 (hydroxyacylglutathione hydrolase 2, mitochondrial)
- LOC110612957 (lactoylglutathione lyase)
- LOC110619204 (hydroxyacylglutathione hydrolase cytoplasmic)
- LOC110623523 (D-lactate dehydrogenase [cytochrome], mitochondrial)
- LOC110626968 (hydroxyacylglutathione hydrolase 2, mitochondrial)
- manes.11g151000

MapMan bin: Cellular respiration > glycolysis
Identifier: 2.1
Parent bin: Cellular respiration
Child terms with annotated genes: Cellular respiration > glycolysis > cytosolic glycolysis (35); Cellular respiration > glycolysis > methylglyoxal degradation (11)
